Tetrahydrofolate biosynthesis in Liquorilactobacillus ghanensis DSM 18630

Class: Cofactor biosynthesis. Proteins placed by automatic annotation (unreviewed entries).

Sub-pathway: 5,6,7,8-tetrahydrofolate from 7,8-dihydrofolate
Step 1 of 1: dihydrofolate reductase (EC 1.5.1.3). Genes: FC89_GL001585 (A0A0R1VR71)
  (6S)-5,6,7,8-tetrahydrofolate + NADP(+) = 7,8-dihydrofolate + NADPH + H(+) [RHEA:15009]
